Threonine degradation

Organism: Oryza australiensis
Source: Plant Reactome R-OAU-1119271; GO: L-threonine catabolic process (GO:0006567)

Inferred computationally, by protein orthology, from the curated rice pathway; names of forms and residue numbers follow that pathway's proteins.

Parent pathway: Amino acid catabolism

Steps:

1. Threonine to glycine formation
Inputs: L-Thr
Outputs: Gly + CH3CHO
Compartment: cytosol
Enzyme or catalyst: Homologues of Threonine aldolase, L-allo-threonine aldolase activity (EC 4.1.2.49)
Where:
  L-Thr = L-threonine zwitterion
  Gly = glycine zwitterion
  CH3CHO = acetaldehyde
  Homologues of Threonine aldolase = any of AuLcomp29282_c0_seq1, AuLcomp29282_c0_seq2

Participating genes (2): AuLcomp29282_c0_seq1, AuLcomp29282_c0_seq2